Fatty Acid Metabolism in Actinomyces radicidentis CCUG 36733
Subsystem of EMBL GEMs Actinomyces radicidentis CCUG 36733, a genome-scale metabolic model of Actinomyces radicidentis CCUG 36733. It holds 5 reactions.
The model file names no subsystems; reactions are grouped by the subsystem or pathway that their identifiers have in BiGG, VMH, KEGG or MetaCyc, so a group may be only a fragment of its pathway.

1. Fatty acid synthase  n C100, EC 2.3.1.85
   3 H+ + Malonyl-CoA + 2 NADPH + Octanoate (n-C8:0) → CO2 + CoA + Decanoate (n-C10:0) + H2O + 2 NADP+  (cytosol)

2. Fatty acid synthase  n C120, EC 2.3.1.85
   Decanoate (n-C10:0) + 3 H+ + Malonyl-CoA + 2 NADPH → CO2 + CoA + Dodecanoate (n-C12:0) + H2O + 2 NADP+  (cytosol)

3. Fatty acid synthase  n C160, EC 2.3.1.85
   3 H+ + Malonyl-CoA + 2 NADPH + Tetradecanoate (n-C14:0) → CO2 + CoA + H2O + Hexadecanoate (n-C16:0) + 2 NADP+  (cytosol)

4. Fatty acid synthase  n C180, EC 2.3.1.85
   3 H+ + Hexadecanoate (n-C16:0) + Malonyl-CoA + 2 NADPH → CO2 + CoA + H2O + 2 NADP+ + Octadecanoate (n-C18:0)  (cytosol)

5. FAS200
   3 H+ + Malonyl-CoA + 2 NADPH + Octadecanoate (n-C18:0) → CO2 + CoA + H2O + 2 NADP+ + Arachidic acid  (cytosol)